EMBL GEMs Pseudomonas xinjiangensis NRRL B 51270: Murein Recycling
Organism: Pseudomonas xinjiangensis NRRL B 51270
26 reactions and 20 genes.
The model file names no subsystems; reactions are grouped by the subsystem or pathway that their identifiers have in BiGG, VMH, KEGG or MetaCyc, so a group may be only a fragment of its pathway.

1. Murein D,D-endopeptidase (murein5px4p) (periplasm)
   H2O + Two disacharide linked murein units, pentapeptide crosslinked tetrapeptide (A2pm->D-ala) (middle of chain) → Two linked disacharide pentapeptide and tetrapeptide murein units (uncrosslinked, middle of chain)  (periplasm)
   Genes: WP_093392719.1 or WP_093393782.1

2. Murein D,D-endopeptidase (murein4px4px4p) (periplasm)
   H2O + Three disacharide linked murein units (tetrapeptide crosslinked tetrapeptide (A2pm->D-ala) & tetrapeptide corsslinked tetrapeptide (A2pm->D-ala)) (middle of chain) → Three disacharide linked murein units (tetrapeptide crosslinked tetrapeptide (A2pm->D-ala), one uncrosslinked tetrapaptide) (middle of chain)  (periplasm)
   Genes: WP_093392719.1 or WP_093393782.1

3. Murein lytic transglycosylase (murein4px4p4p) (periplasm)
   Three disacharide linked murein units (tetrapeptide crosslinked tetrapeptide (A2pm->D-ala), one uncrosslinked tetrapaptide) (middle of chain) → N-Acetyl-D-glucosamine(anhydrous)N-Acetylmuramyl-tetrapeptide + Two disacharide linked murein units, tetrapeptide corsslinked tetrapeptide (A2pm->D-ala) (middle of chain)  (periplasm)
   Genes: WP_093391600.1 or WP_093392589.1 or WP_093392636.1 or WP_093394160.1 or WP_093394824.1 or WP_093396947.1

4. N-Acetyl-D-glucosamine(anhydrous)N-Acetylmuramyl-tetrapeptide amidase (periplasm)
   N-Acetyl-D-glucosamine(anhydrous)N-Acetylmuramyl-tetrapeptide + H2O → L-alanine-D-glutamate-meso-2,6-diaminoheptanedioate-D-alanine + N-Acetyl-D-glucosamine(anhydrous)N-Acetylmuramic acid  (periplasm)
   Genes: WP_093397267.1

5. GlcNAc-anhMurNAc transport in via proton symport (periplasm)
   N-Acetyl-D-glucosamine(anhydrous)N-Acetylmuramic acid [periplasm] + H+ [periplasm] → N-Acetyl-D-glucosamine(anhydrous)N-Acetylmuramic acid [cytosol] + H+ [cytosol]
   Genes: WP_093394298.1

6. N-Acetyl-D-glucosamine(anhydrous)N-Acetylmuramyl beta -1,4-N-acetylglucosaminidase
   N-Acetyl-D-glucosamine(anhydrous)N-Acetylmuramic acid + H2O → N-Acetyl-D-glucosamine + 1,6-anhydrous-N-Acetylmuramate  (cytosol)
   Genes: WP_093397494.1

7. N-acetylglucosamine kinase, EC 2.7.1.59
   N-Acetyl-D-glucosamine + ATP → N-Acetyl-D-glucosamine 6-phosphate + ADP + H+  (cytosol)

8. 1,6-anhydrous-N-Acetylmuramate kinase
   1,6-anhydrous-N-Acetylmuramate + ATP + H2O → N-acetylmuramate 6-phosphate + ADP + H+  (cytosol)
   Genes: WP_093395424.1

9. GlcNAc-anhMurNAc tetrapeptide transport in via proton symport (periplasm)
   N-Acetyl-D-glucosamine(anhydrous)N-Acetylmuramyl-tetrapeptide [periplasm] + H+ [periplasm] → N-Acetyl-D-glucosamine(anhydrous)N-Acetylmuramyl-tetrapeptide [cytosol] + H+ [cytosol]
   Genes: WP_093394298.1

10. N-Acetyl-D-glucosamine(anhydrous)N-Acetylmuramyl-tetrapeptide amidase
   N-Acetyl-D-glucosamine(anhydrous)N-Acetylmuramyl-tetrapeptide + H2O → L-alanine-D-glutamate-meso-2,6-diaminoheptanedioate-D-alanine + N-Acetyl-D-glucosamine(anhydrous)N-Acetylmuramic acid  (cytosol)
   Genes: WP_093394320.1

11. UDP-N-acetylmuramate:L-alanyl-gamma-D-glutamyl-meso-diaminopimelate-D-alanine ligase
   L-alanine-D-glutamate-meso-2,6-diaminoheptanedioate-D-alanine + ATP + UDP-N-acetylmuramate → ADP + H+ + Phosphate + UDP-N-acetylmuramoyl-L-alanyl-D-gamma-glutamyl-meso-2,6-diaminopimelate-D-alanine  (cytosol)
   Genes: WP_093391590.1

12. UDP-N-acetylmuramoyl-L-alanyl-D-gamma-glutamyl-meso-2,6-diaminopimelate-D-alanine L,D-carboxypeptidase
   H2O + UDP-N-acetylmuramoyl-L-alanyl-D-gamma-glutamyl-meso-2,6-diaminopimelate-D-alanine → D-Alanine + UDP-N-acetylmuramoyl-L-alanyl-D-gamma-glutamyl-meso-2,6-diaminopimelate  (cytosol)

13. N-Acetyl-D-glucosamine(anhydrous)N-Acetylmuramyl-tetrapeptide beta -1,4-N-acetylglucosaminidase
   N-Acetyl-D-glucosamine(anhydrous)N-Acetylmuramyl-tetrapeptide + H2O → N-Acetyl-D-glucosamine + 1,6-anhydrous-N-Acetylmuramyl-tetrapeptide  (cytosol)
   Genes: WP_093397494.1

14. Anhydrous-N-Acetylmuramyl-tetrapeptide amidase
   1,6-anhydrous-N-Acetylmuramyl-tetrapeptide + H2O → L-alanine-D-glutamate-meso-2,6-diaminoheptanedioate-D-alanine + 1,6-anhydrous-N-Acetylmuramate  (cytosol)
   Genes: WP_093394320.1

15. Murein D,D-endopeptidase (murein4px4p) (periplasm)
   H2O + Two disacharide linked murein units, tetrapeptide corsslinked tetrapeptide (A2pm->D-ala) (middle of chain) → Two linked disacharide tetrapeptide murein units (uncrosslinked, middle of chain)  (periplasm)
   Genes: WP_093392719.1 or WP_093393782.1

16. Murein lytic transglycosylase (murein4p4p) (periplasm)
   Two linked disacharide tetrapeptide murein units (uncrosslinked, middle of chain) → 2 N-Acetyl-D-glucosamine(anhydrous)N-Acetylmuramyl-tetrapeptide  (periplasm)
   Genes: WP_093391600.1 or WP_093392589.1 or WP_093392636.1 or WP_093394160.1 or WP_093394824.1 or WP_093396947.1

17. Murein L,D-endopeptidase (murein3px3p) (periplasm)
   H2O + Two disacharide linked murein units, tripeptide crosslinked tripeptide (A2pm->A2pm) (middle of chain) → Two linked disacharide tripeptide murein units (uncrosslinked, middle of chain)  (periplasm)
   Genes: WP_093391456.1 or WP_093391640.1 or WP_093395874.1 or WP_093395877.1 or WP_093396786.1 or WP_093397474.1

18. Murein lytic transglycosylase (murein3p3p) (periplasm)
   Two linked disacharide tripeptide murein units (uncrosslinked, middle of chain) → 2 N-Acetyl-D-glucosamine(anhydrous)N-Acetylmuramyl-tripeptide  (periplasm)
   Genes: WP_093391600.1 or WP_093392589.1 or WP_093392636.1 or WP_093394160.1 or WP_093394824.1 or WP_093396947.1

19. N-Acetyl-D-glucosamine(anhydrous)N-Acetylmuramyl-tripeptide amidase (periplasm)
   N-Acetyl-D-glucosamine(anhydrous)N-Acetylmuramyl-tripeptide + H2O → L-alanine-D-glutamate-meso-2,6-diaminoheptanedioate + N-Acetyl-D-glucosamine(anhydrous)N-Acetylmuramic acid  (periplasm)
   Genes: WP_093397267.1

20. GlcNAc-anhMurNAc tripeptide transport in via proton symport (periplasm)
   N-Acetyl-D-glucosamine(anhydrous)N-Acetylmuramyl-tripeptide [periplasm] + H+ [periplasm] → N-Acetyl-D-glucosamine(anhydrous)N-Acetylmuramyl-tripeptide [cytosol] + H+ [cytosol]
   Genes: WP_093394298.1

21. N-Acetyl-D-glucosamine(anhydrous)N-Acetylmuramyl-tripeptide amidase
   N-Acetyl-D-glucosamine(anhydrous)N-Acetylmuramyl-tripeptide + H2O → L-alanine-D-glutamate-meso-2,6-diaminoheptanedioate + N-Acetyl-D-glucosamine(anhydrous)N-Acetylmuramic acid  (cytosol)
   Genes: WP_093394320.1

22. UDP-N-acetylmuramate:L-alanyl-gamma-D-glutamyl-meso-diaminopimelate ligase
   L-alanine-D-glutamate-meso-2,6-diaminoheptanedioate + ATP + UDP-N-acetylmuramate → ADP + H+ + Phosphate + UDP-N-acetylmuramoyl-L-alanyl-D-gamma-glutamyl-meso-2,6-diaminopimelate  (cytosol)
   Genes: WP_093391590.1

23. N-Acetyl-D-glucosamine(anhydrous)N-Acetylmuramyl-tripeptide beta -1,4-N-acetylglucosaminidase
   N-Acetyl-D-glucosamine(anhydrous)N-Acetylmuramyl-tripeptide + H2O → N-Acetyl-D-glucosamine + 1,6-anhydrous-N-Acetylmuramyl-tripeptide  (cytosol)
   Genes: WP_093397494.1

24. Anhydrous-N-Acetylmuramyl-tripeptide amidase
   1,6-anhydrous-N-Acetylmuramyl-tripeptide + H2O → L-alanine-D-glutamate-meso-2,6-diaminoheptanedioate + 1,6-anhydrous-N-Acetylmuramate  (cytosol)
   Genes: WP_093394320.1

25. Murein L,D-endopeptidase (murein5px3p) (periplasm)
   H2O + Two disacharide linked murein units, pentapeptide corsslinked tripeptide (A2pm->A2pm) (middle of chain) → Two linked disacharide pentapeptide and tripeptide murein units (uncrosslinked, middle of chain)  (periplasm)
   Genes: WP_093391456.1 or WP_093391640.1 or WP_093395874.1 or WP_093395877.1 or WP_093396786.1 or WP_093397474.1

26. Murein lytic transglycosylase (murein4p3p) (periplasm)
   Two linked disacharide tetrapeptide and tripeptide murein units (uncrosslinked, middle of chain) → N-Acetyl-D-glucosamine(anhydrous)N-Acetylmuramyl-tripeptide + N-Acetyl-D-glucosamine(anhydrous)N-Acetylmuramyl-tetrapeptide  (periplasm)
   Genes: WP_093391600.1 or WP_093392589.1 or WP_093392636.1 or WP_093394160.1 or WP_093394824.1 or WP_093396947.1

Genes: WP_093394320.1, WP_093397267.1, WP_093397494.1, WP_093394298.1, WP_093395424.1, WP_093392719.1, WP_093393782.1, WP_093391456.1, WP_093391640.1, WP_093395874.1, WP_093395877.1, WP_093396786.1, WP_093397474.1, WP_093391600.1, WP_093392589.1, WP_093392636.1, WP_093394160.1, WP_093394824.1, WP_093396947.1, WP_093391590.1